MapMan bin: RNA biosynthesis > RNA polymerase II-dependent transcription > transcription co-activation > SAGA complex > SPT recruitment module
Species: Durio zibethinus
Database: MapMan bin assignment (PLAZA 5.0)
Identifier: 15.3.4.3.3
Parent bin: RNA biosynthesis > RNA polymerase II-dependent transcription > transcription co-activation > SAGA complex
Child terms with annotated genes: RNA biosynthesis > RNA polymerase II-dependent transcription > transcription co-activation > SAGA complex > SPT recruitment module > assembly platform component TRA1 (2); RNA biosynthesis > RNA polymerase II-dependent transcription > transcription co-activation > SAGA complex > SPT recruitment module > component ADA1 (9); RNA biosynthesis > RNA polymerase II-dependent transcription > transcription co-activation > SAGA complex > SPT recruitment module > component SPT20/ADA5 (2); RNA biosynthesis > RNA polymerase II-dependent transcription > transcription co-activation > SAGA complex > SPT recruitment module > component HAF/TAF1 (1); RNA biosynthesis > RNA polymerase II-dependent transcription > transcription co-activation > SAGA complex > SPT recruitment module > component SPT3/TAF13 (1)

RNA biosynthesis > RNA polymerase II-dependent transcription > transcription co-activation > SAGA complex > SPT recruitment module > assembly platform component TRA1 (2):
Duzib147G0886 Duzib187G1438

RNA biosynthesis > RNA polymerase II-dependent transcription > transcription co-activation > SAGA complex > SPT recruitment module > component ADA1 (9):
- Duzib192G0940
- Duzib132G1032
- Duzib052G0300
- Duzib205G0593
- Duzib187G0351
- Duzib150G0151
- Duzib187G1192
- Duzib147G0910
- Duzib264G0399

RNA biosynthesis > RNA polymerase II-dependent transcription > transcription co-activation > SAGA complex > SPT recruitment module > component SPT20/ADA5 (2):
Duzib192G0748, Duzib235G1365

RNA biosynthesis > RNA polymerase II-dependent transcription > transcription co-activation > SAGA complex > SPT recruitment module > component HAF/TAF1 (1):
Duzib212G0078

RNA biosynthesis > RNA polymerase II-dependent transcription > transcription co-activation > SAGA complex > SPT recruitment module > component SPT3/TAF13 (1):
Duzib147G1635
